EMBL GEMs Desulfovibrio bizertensis DSM 18034: Alternate Carbon Metabolism
Organism: Desulfovibrio bizertensis DSM 18034
57 reactions and 54 genes.
The model file names no subsystems; reactions are grouped by the subsystem or pathway that their identifiers have in BiGG, VMH, KEGG or MetaCyc, so a group may be only a fragment of its pathway.

reaction | equation | compartment | EC | gene rule | PMID
Arabinose-5-phosphate isomerase | D-Ribulose 5-phosphate <-> D-Arabinose 5-phosphate | cytosol | 5.3.1.13 | WP_078684588.1 or WP_078685417.1 | -
Acetaldehyde:ferredoxin oxidoreductase | Acetaldehyde + H2O + Ferredoxin (oxidized form 4:2) -> Acetate + 3 H+ + Ferredoxin (reduced form 4:2) | cytosol | - | WP_078685242.1 | -
Butyraldehyde:ferredoxin oxidoreductase | Butanal + H2O + Ferredoxin (oxidized form 4:2) <-> Butyrate (n-C4:0) + 3 H+ + Ferredoxin (reduced form 4:2) | cytosol | - | WP_078685242.1 | -
Pyruvate synthase | 2-Oxobutanoate + CoA + Ferredoxin (oxidized form 4:2) <-> CO2 + H+ + Propanoyl-CoA + Ferredoxin (reduced form 4:2) | cytosol | - | WP_078686165.1 and WP_078686166.1 and WP_078686167.1 and WP_078686168.1 | -
4-methyl-2-oxopentaoate dehydrogenase (ferredoxin) | 4-Methyl-2-oxopentanoate + CoA + Ferredoxin (oxidized form 4:2) <-> CO2 + H+ + Isovaleryl-CoA + Ferredoxin (reduced form 4:2) | cytosol | - | WP_078686165.1 and WP_078686166.1 and WP_078686167.1 and WP_078686168.1 | -
3-methyl-2-oxobutanoate dehydrogenase (ferredoxin) | 3-Methyl-2-oxobutanoate + CoA + Ferredoxin (oxidized form 4:2) <-> CO2 + H+ + Isobutyryl-CoA + Ferredoxin (reduced form 4:2) | cytosol | - | WP_078686165.1 and WP_078686166.1 and WP_078686167.1 and WP_078686168.1 | -
3-methyl-2-oxopentanoate dehydrogenase (ferredoxin) | (S)-3-Methyl-2-oxopentanoate + CoA + Ferredoxin (oxidized form 4:2) <-> CO2 + H+ + 2-Methylbutanoyl-CoA + Ferredoxin (reduced form 4:2) | cytosol | - | WP_078686165.1 and WP_078686166.1 and WP_078686167.1 and WP_078686168.1 | -
Phosphate acetyltransferase | Phosphate + Propanoyl-CoA -> CoA + Propanoyl phosphate | cytosol | 2.3.1.8 | WP_078683652.1 | -
Propionate kinase | ADP + Propanoyl phosphate <-> ATP + Propionate (n-C3:0) | cytosol | 2.7.2.15 | WP_078683653.1 | -
Acetate-CoA ligase (ADP-forming) | ATP + CoA + Propionate (n-C3:0) -> ADP + Phosphate + Propanoyl-CoA | cytosol | 6.2.1.13 | WP_078686093.1 | -
N-Acetylneuraminate lyase | N-Acetylneuraminate -> N-Acetyl-D-mannosamine + Pyruvate | cytosol | 4.1.3.3 | - | -
Alcohol dehydrogenase (methanol) | Methanol + NAD+ <-> Formaldehyde + H+ + NADH | cytosol | 1.1.1.244 | WP_078685137.1 | -
Alcohol dehydrogenase (glycerol) | D-Glyceraldehyde + H+ + NADH <-> Glycerol + NAD+ | cytosol | 1.1.1.72 | WP_078685141.1 or (WP_078684874.1 and WP_078686209.1) | -
Glycerol kinase | ATP + Glycerol -> ADP + Glycerol 3-phosphate + H+ | cytosol | 2.7.1.30 | WP_078683630.1 | -
Glycerol-3-phosphate dehydrogenase (NADP) | Glycerol 3-phosphate + NADP+ <-> Dihydroxyacetone phosphate + H+ + NADPH | cytosol | 1.1.1.94 | WP_078685913.1 | -
Alkaline phosphatase | Dihydroxyacetone phosphate + H2O -> Dihydroxyacetone + Phosphate | cytosol | 3.1.3.2 | WP_078685585.1 | -
Alcohol dehydrogenase (butanol) | NAD+ + Butanol <-> Butanal + H+ + NADH | cytosol | 1.1.1, 1.1.1.- | WP_078685137.1 or WP_078685141.1 | -
Allantoate amidohydrolase | Allantoate + 2 H+ + 2 H2O -> CO2 + 2 Ammonium + (-)-Ureidoglycolate | cytosol | 3.5.3.9 | - | -
L-fucose isomerase | D Arabinose <-> D-Ribulose | cytosol | 5.3.1.3 | WP_078684933.1 | -
Arginine deiminase | L-Arginine + H2O -> L-Citrulline + Ammonium | cytosol | 3.5.3.6 | WP_078685129.1 | -
3,5-cyclic-nucleotide phosphodiesterase | H2O + Cyclic diguanosine monophosphate -> H+ + 5-Phosphoguanylyl(3->5)guanosine | cytosol | - | WP_078683383.1 or WP_078683401.1 or WP_078683580.1 or WP_078683712.1 or WP_078684341.1 or WP_078684388.1 or WP_078684493.1 or WP_078685284.1 or WP_078685839.1 or WP_078685851.1 or WP_078686141.1 | -
Cytidine hydrolase | Cytidine + H2O -> Cytosine + D-Ribose | cytosol | 3.2.2.8 | - | -
Ribokinase | ATP + D-Ribose -> ADP + H+ + Alpha-D-Ribose 5-phosphate | cytosol | 2.7.1.15 | - | -
2,3-diaminopropionate amonnia lyase | 2,3-diaminopropionate + H2O -> 2 Ammonium + Pyruvate | cytosol | 4.3.1.15 | WP_078684921.1 | -
2,4-dihydroxyhept-2-ene-1,7-dioic acid aldolase | 2,4-Dihydroxyhept-2-enedioate -> Pyruvate + Succinic semialdehyde | cytosol | 4.1.2.52 | WP_078684071.1 | -
Glucarate dehydratase | D-Glucarate -> 5-Dehydro-4-deoxy-D-glucarate + H2O | cytosol | 4.2.1.40 | - | -
5-dehydro-4-deoxyglucarate aldolase | 5-Dehydro-4-deoxy-D-glucarate -> 2-Hydroxy-3-oxopropanoate + Pyruvate | cytosol | 4.1.2.20 | WP_078684071.1 | -
Hydroxypyruvate isomerase | Hydroxypyruvate <-> 2-Hydroxy-3-oxopropanoate | cytosol | 5.3.1.22 | - | -
Hexokinase (D-mannose:ATP) | ATP + D-Mannose -> ADP + H+ + D-Mannose 6-phosphate | cytosol | 2.7.1.7 | WP_078683840.1 | -
Mannose-6-phosphate isomerase | D-Mannose 6-phosphate <-> D-Fructose 6-phosphate | cytosol | 5.3.1.8 | WP_078686065.1 | -
Mannitol-1-phosphate 5-dehydrogenase | D-Mannitol 1-phosphate + NAD+ <-> D-Fructose 6-phosphate + H+ + NADH | cytosol | 1.1.1.17 | WP_078684591.1 | -
Phosphomannomutase | D-Mannose 1-phosphate <-> D-Mannose 6-phosphate | cytosol | 5.4.2.8 | WP_078683552.1 or WP_078686065.1 | -
Hydroxypyruvate reductase (NADH) | H+ + Hydroxypyruvate + NADH -> (R)-Glycerate + NAD+ | cytosol | 1.1.1.81 | WP_078683403.1 | -
Ketoinositol reductase | Myo-Inositol + NADP+ <-> H+ + NADPH + 2-Inosose | cytosol | - | - | -
Lacaldehyde reductase (S-propane-1,2-diol forming) | H+ + L-Lactaldehyde + NADH <-> (S)-Propane-1,2-diol + NAD+ | cytosol | 1.1.1.77 | WP_078684431.1 | -
2-Oxobutanoate formate lyase | 2-Oxobutanoate + CoA -> Formate + Propanoyl-CoA | cytosol | 2.3.1.54 | WP_078684891.1 and WP_078684950.1 | -
Phenylacetate-CoA ligase | ATP + CoA + Phenylacetic acid -> AMP + Phenylacetyl-CoA + Diphosphate | cytosol | 6.2.1.30 | WP_078683693.1 or WP_078683990.1 | -
Phosphoglycolate phosphatase | 2-Phosphoglycolate + H2O -> Glycolate + Phosphate | cytosol | 3.1.3.18 | WP_078685958.1 | -
Glycolate oxidase | Glycolate + Menaquinone 8 -> Glyoxylate + Menaquinol 8 | cytosol | - | WP_078683651.1 and WP_078683673.1 | -
Propanal:ferredoxin oxidoreductase | H2O + Propanal + Ferredoxin (oxidized form 4:2) -> 3 H+ + Propionate (n-C3:0) + Ferredoxin (reduced form 4:2) | cytosol | - | WP_078685242.1 | -
Alpha,alpha-trehalose-phosphate synthase (UDP-forming) | D-Glucose 6-phosphate + UDPglucose -> H+ + Alpha,alpha'-Trehalose 6-phosphate + UDP | cytosol | 2.4.1.15 | WP_078684695.1 | -
Trehalose-phosphatase | H2O + Alpha,alpha'-Trehalose 6-phosphate -> Phosphate + Trehalose | cytosol | 3.1.3.12 | WP_078684694.1 or WP_078684695.1 | -
Maltose trehalose isomerase | Trehalose <-> Maltose | cytosol | 5.4.99.16 | WP_078685281.1 | -
Amylomaltase (maltotriose) | Maltose + Maltotriose -> D-Glucose + Maltotetraose | cytosol | 2.4.1.25 | WP_078685282.1 | -
Xylose isomerase | D-Glucose <-> D-Fructose | cytosol | 5.3.1.5 | - | -
Amylomaltase (maltotetraose) | Maltose + Maltotetraose -> D-Glucose + Maltopentaose | cytosol | 2.4.1.25 | WP_078685282.1 | -
Amylomaltase (maltopentaose) | Maltose + Maltopentaose -> D-Glucose + Maltohexaose | cytosol | 2.4.1.25 | WP_078685282.1 | -
Amylomaltase (maltohexaose) | Maltose + Maltohexaose -> D-Glucose + Maltoheptaose | cytosol | 2.4.1.25 | WP_078685282.1 | -
Maltodextrin glucosidase (maltoheptaose) | H2O + Maltoheptaose -> D-Glucose + Maltohexaose | cytosol | 3.2.1.20 | - | -
Maltodextrin phosphorylase (maltohexaose) | Maltohexaose + Phosphate <-> D-Glucose 1-phosphate + Maltopentaose | cytosol | 2.4.1.1 | - | -
Maltodextrin phosphorylase (maltopentaose) | Maltopentaose + Phosphate <-> D-Glucose 1-phosphate + Maltotetraose | cytosol | 2.4.1.1 | - | -
Maltodextrin phosphorylase (maltoheptaose) | Maltoheptaose + Phosphate <-> D-Glucose 1-phosphate + Maltohexaose | cytosol | 2.4.1.1 | - | -
Maltodextrin glucosidase (maltotetraose) | H2O + Maltotetraose -> D-Glucose + Maltotriose | cytosol | - | - | -
UDPglucose 4-epimerase | UDPglucose <-> UDPgalactose | cytosol | 5.1.3.2 | WP_078683911.1 or WP_078684095.1 or WP_078685079.1 or WP_078685560.1 | -
L-xylulokinase | ATP + L-Xylulose -> ADP + H+ + L-Xylulose 5-phosphate | cytosol | 2.7.1.53 | - | -
L-xylulose 5-phosphate 3-epimerase | L-Xylulose 5-phosphate -> L-Ribulose 5-phosphate | cytosol | 5.1.3.22 | - | -
L-ribulose-phosphate 4-epimerase | L-Ribulose 5-phosphate <-> D-Xylulose 5-phosphate | cytosol | 5.1.3.4 | WP_078683449.1 | -